MapMan bin: Vesicle trafficking > post-Golgi trafficking > clathrin coated vesicle (CCV) machinery > AP-1 trans-Golgi network cargo adaptor complex > medium subunit mu (AP1M)
Species: Amborella trichopoda
Database: MapMan bin assignment (PLAZA 5.0)
Identifier: 22.3.1.2.3
Parent bin: Vesicle trafficking > post-Golgi trafficking > clathrin coated vesicle (CCV) machinery > AP-1 trans-Golgi network cargo adaptor complex

Genes assigned to this bin (1):
- ATR0585G117
